A KEGG organism pathway
Organism: Luteibacter flocculans (Prokaryotes > Bacteria > other Gammaproteobacteria > Luteibacter)
The steps and any description are KEGG's general ones. This genome's genes are matched to them by orthology.

[Reaction sequence 1]
1) UDP-glucose => UDP-glucuronate. UDP-glucose + H2O + 2 NAD+ <=> UDP-glucuronate + 2 NADH + 2 H+ (R00286, EC 1.1.1.22). Catalysed by UDPglucose 6-dehydrogenase: IM816_07370.
2) UDP-glucuronate <=> UDP-D-galacturonate (R01385, EC 5.1.3.6). Catalysed by UDP-glucuronate 4-epimerase: IM816_04980, IM816_06210, IM816_08310.

[Further reactions]
* D-Glucuronolactone <=> D-Glucarate. D-Glucuronolactone + NAD+ + 2 H2O <=> D-Glucarate + NADH + H+ (R02957, EC 1.2.1.3). Catalysed by aldehyde dehydrogenase (NAD+): IM816_06295, IM816_12290.
* 2,5-Dioxopentanoate <=> 2-Oxoglutarate. 2,5-Dioxopentanoate + NADP+ + H2O <=> 2-Oxoglutarate + NADPH + H+ (R00264, EC 1.2.1.3). Catalysed by aldehyde dehydrogenase (NAD+): IM816_06295, IM816_12290.
* L-Arabinono-1,4-lactone <=> L-Arabinonate. L-Arabinono-1,4-lactone + H2O <=> L-Arabinonate (R02526, EC 3.1.1.15). Catalysed by L-arabinonolactonase: IM816_01650.

Name of this pathway: Ascorbate and aldarate metabolism - Luteibacter flocculans
KEGG pathway lfl00053
Class: Metabolism > Carbohydrate metabolism

[Modules complete in this genome]
* UDP-GlcA/GalA biosynthesis, UDP-Glc => UDP-GlcA => UDP-GalA (M00999)
